# Biosynthesis of enediyne antibiotics - Rhodocytophaga rosea
KEGG pathway rhoz01059
Organism: Rhodocytophaga rosea (Prokaryotes > Bacteria > Bacteroidota > Rhodocytophaga)
Projected from a reference pathway through KEGG orthologs, so not all of it need apply to this organism.
Class: Metabolism > Metabolism of terpenoids and polyketides

## Genes
* GXP67_33805: epoxide hydrolase 1 [K21159]
* GXP67_01900: VCBS repeat-containing protein [K21162]
* GXP67_07740: VCBS repeat-containing protein [K21162]
* GXP67_08930: VCBS repeat-containing protein [K21162]
* GXP67_12405: VCBS repeat-containing protein [K21162]
* GXP67_13770: VCBS repeat-containing protein [K21162]
* GXP67_16740: VCBS repeat-containing protein [K21162]
* GXP67_20735: VCBS repeat-containing protein [K21162]
* GXP67_24980: VCBS repeat-containing protein [K21162]
* GXP67_26040: VCBS repeat-containing protein [K21162]
* GXP67_34860: VCBS repeat-containing protein [K21162]
* GXP67_35035: VCBS repeat-containing protein [K21162]
